A KEGG organism pathway
Organism: Microbacterium proteolyticum (Prokaryotes > Bacteria > Actinomycetota > Microbacterium)
Projected from a reference pathway through KEGG orthologs, so not all of it need apply to this organism.
Only part of this genome's gene assignments is listed here.

Reaction sequence 1
Step 1: 5-(2-Hydroxyethyl)-4-methylthiazole => 4-Methyl-5-(2-phosphooxyethyl)thiazole. ATP + 5-(2-Hydroxyethyl)-4-methylthiazole <=> ADP + 4-Methyl-5-(2-phosphooxyethyl)thiazole (R04448, EC 2.7.1.50). Catalysed by hydroxyethylthiazole kinase: thiM (AB0870_15770).
Step 2: New starting compound: 4-Amino-5-hydroxymethyl-2-methylpyrimidine => 4-Amino-2-methyl-5-(phosphooxymethyl)pyrimidine. ATP + 4-Amino-5-hydroxymethyl-2-methylpyrimidine <=> ADP + 4-Amino-2-methyl-5-(phosphooxymethyl)pyrimidine (R03471, EC 2.7.1.49). Catalysed by hydroxymethylpyrimidine kinase / phosphomethylpyrimidine kinase / thiamine-phosphate diphosphorylase: thiD (AB0870_15780).
Step 3: 4-Amino-2-methyl-5-(phosphooxymethyl)pyrimidine => 4-Amino-5-hydroxymethyl-2-methylpyrimidine diphosphate. ATP + 4-Amino-2-methyl-5-(phosphooxymethyl)pyrimidine <=> ADP + 4-Amino-5-hydroxymethyl-2-methylpyrimidine diphosphate (R04509, EC 2.7.4.7). Catalysed by hydroxymethylpyrimidine kinase / phosphomethylpyrimidine kinase / thiamine-phosphate diphosphorylase: thiD.
Step 4: 4-Amino-5-hydroxymethyl-2-methylpyrimidine diphosphate + 4-Methyl-5-(2-phosphooxyethyl)thiazole => Thiamin monophosphate. 4-Amino-5-hydroxymethyl-2-methylpyrimidine diphosphate + 4-Methyl-5-(2-phosphooxyethyl)thiazole <=> Diphosphate + Thiamin monophosphate (R03223, EC 2.5.1.3). Catalysed by thiamine-phosphate pyrophosphorylase: thiE (AB0870_15775); hydroxymethylpyrimidine kinase / phosphomethylpyrimidine kinase / thiamine-phosphate diphosphorylase: thiD.

Further reactions
* 4-Amino-5-hydroxymethyl-2-methylpyrimidine diphosphate + 2-(2-Carboxy-4-methylthiazol-5-yl)ethyl phosphate => Thiamin monophosphate. 4-Amino-5-hydroxymethyl-2-methylpyrimidine diphosphate + 2-(2-Carboxy-4-methylthiazol-5-yl)ethyl phosphate <=> Thiamin monophosphate + Diphosphate + CO2 (R10712, EC 2.5.1.3). Catalysed by thiamine-phosphate pyrophosphorylase: thiE; hydroxymethylpyrimidine kinase / phosphomethylpyrimidine kinase / thiamine-phosphate diphosphorylase: thiD.
* Thiamin monophosphate => Thiamin diphosphate. ATP + Thiamin monophosphate <=> ADP + Thiamin diphosphate (R00617, EC 2.7.4.16). Catalysed by thiamine-monophosphate kinase: AB0870_09460.

This pathway is Thiamine metabolism - Microbacterium proteolyticum.
KEGG pathway mprl00730
Class: Metabolism > Metabolism of cofactors and vitamins

Modules complete in this genome
* Thiamine salvage pathway, HMP/HET => TMP (M00899)
